Organism: Candidatus Thiothrix singaporensis. Proteins placed by automatic annotation (unreviewed entries).

Sub-pathway: ADP-L-glycero-beta-D-manno-heptose from D-glycero-beta-D-manno-heptose 7-phosphate
Step 3 of 4: D-glycero-beta-D-manno-heptose 1-phosphate adenylyltransferase (EC 2.7.7.70); D-glycero-beta-D-manno-heptose-7-phosphate kinase (EC 2.7.1.167). Genes: hldE (HZT40_00920, A0A7L6AMX1)
  D-glycero-beta-D-manno-heptose 1-phosphate + ATP + H(+) = ADP-D-glycero-beta-D-manno-heptose + diphosphate [RHEA:27465]
  D-glycero-beta-D-manno-heptose 7-phosphate + ATP = D-glycero-beta-D-manno-heptose 1,7-bisphosphate + ADP + H(+) [RHEA:27473]

Pathway: ADP-L-glycero-beta-D-manno-heptose biosynthesis (nucleotide-sugar biosynthesis) in Candidatus Thiothrix singaporensis.
